L-citrulline biosynthesis

Organism: Zea mays Tzi8
Source: MaizeGDB_E2P2_Tzi8 E2P2 pathway table (computationally predicted pathway/genome database)

Identifier: CITRULBIO-PWY
Pathway class: L-citrulline Biosynthesis
Linked pathways: L-proline -> L-proline biosynthesis I; L-glutamine -> L-glutamine biosynthesis I
Evidence in the reference record: computational

Summary (from the reference record of this pathway):
General Information: L-citrulline is a non-standard amino acid that is not normally incorporated into proteins during protein synthesis. The name citrulline was coined in 1930 from Citrullus lanatus var lanatus, the Latin name of the watermelon, from which it was first isolated. Citrulline might be an import metabolite involved in the shuttling of nitrogen between the mitochondrion and chloroplast. The existence of an ornithine-citrulline shuttle has been speculated. This shuttle would allow the safe transport of the toxic metabolite ammonia in the form of amino acids. The ornithine-citrulline shuttle also provides a means for the transport of carbon dioxide from mitochondria to plastids [PMID 16143558]. L-ornithine is an important precursor in the biosynthesis of polyamines. Note on the pathway's relevance in Arabidopsis: To the best of our knowledge, the pathway presented here has not been confirmed although all the steps of which it is composed have enzymes associated to them (experimentally demonstrated or not). For this reason, we have kept this pathway in the database until further evidence proves or disprove its existence. In plants, the conversion of L-glutamate to L-glutamate-5-semialdehyde is catalyzed by a bifunctional enzyme, δ1-pyrroline-5-carboxylate synthetase, that has both γ-glutamyl kinase and γ-glutamyl phosphate reductase activities [PMID 9223347].

Steps:
1. L-glutamine + H2O => L-glutamate + ammonia + H+ (EC 3.5.1.38, 3.5.1.2; GLUTAMIN-RXN)
   no enzyme is linked to this step in the database
2. L-glutamate + ATP => γ-L-glutamyl 5-phosphate + ADP (EC 2.7.2.11; GLUTKIN-RXN)
   enzyme: glutamate 5-kinase, encoded by Zm00042ab142320, Zm00042ab191310, Zm00042ab302910, Zm00042ab363650, Zm00042ab384480
3. γ-L-glutamyl 5-phosphate + NADPH + H+ => L-glutamate 5-semialdehyde + phosphate + NADP+ (EC 1.2.1.41; GLUTSEMIALDEHYDROG-RXN)
   enzyme: glutamate-5-semialdehyde dehydrogenase, encoded by Zm00042ab142320, Zm00042ab191310, Zm00042ab302910, Zm00042ab363650, Zm00042ab384480
4. an electron-transfer quinone + L-proline [in] => an electron-transfer quinol + H+ [in] + (S)-1-pyrroline-5-carboxylate [in] (EC 1.5.5.2; RXN-14903; location: inner membrane (sensu Gram-negative Bacteria))
   enzyme: proline dehydrogenase, encoded by Zm00042ab023150, Zm00042ab318440, Zm00042ab409480
5. H+ + H2O + (S)-1-pyrroline-5-carboxylate <=> L-glutamate 5-semialdehyde (SPONTPRO-RXN; spontaneous)
6. L-glutamate + L-glutamate 5-semialdehyde => L-ornithine + 2-oxoglutarate (EC 2.6.1.13; ORNITHINE-GLU-AMINOTRANSFERASE-RXN)
   enzyme: ornithine aminotransferase, encoded by Zm00042ab051860
   follows step 3
7. H2O + L-arginine => urea + L-ornithine (EC 3.5.3.1; ARGINASE-RXN)
   enzyme: arginase, encoded by Zm00042ab439320
8. L-ornithine + carbamoyl phosphate <=> H+ + L-citrulline + phosphate (EC 2.1.3.3; ORNCARBAMTRANSFER-RXN)
   enzyme: ornithine carbamoyltransferase, encoded by Zm00042ab022860, Zm00042ab129310, Zm00042ab138110, Zm00042ab196150, Zm00042ab222790, Zm00042ab226160, Zm00042ab262830, Zm00042ab377020, Zm00042ab421810, Zm00042ab439750, Zm00042ab439760
   follows step 6

Genes (21): Zm00042ab142320, Zm00042ab191310, Zm00042ab302910, Zm00042ab363650, Zm00042ab384480, Zm00042ab023150, Zm00042ab318440, Zm00042ab409480, Zm00042ab051860, Zm00042ab439320, Zm00042ab022860, Zm00042ab129310, Zm00042ab138110, Zm00042ab196150, Zm00042ab222790, Zm00042ab226160, Zm00042ab262830, Zm00042ab377020, Zm00042ab421810, Zm00042ab439750, Zm00042ab439760
